L-valine biosynthesis in Chloroflexus aurantiacus J-10-fl

Class: Amino-acid biosynthesis. Proteins placed by automatic annotation (unreviewed entries).

Sub-pathway: L-valine from pyruvate
Step 1 of 4: acetolactate synthase (EC 2.2.1.6). Genes: Caur_0163 (A9WC24), Caur_0164 (A9WC25)
  2 pyruvate + H(+) = (2S)-2-acetolactate + CO2 [RHEA:25249]
Step 4 of 4: branched-chain-amino-acid transaminase (EC 2.6.1.42). Genes: ilvE (Caur_1435, A9WAA4), ilvE (Caur_0488, A9WE76)
  L-isoleucine + 2-oxoglutarate = (S)-3-methyl-2-oxopentanoate + L-glutamate [RHEA:24801]
  L-valine + 2-oxoglutarate = 3-methyl-2-oxobutanoate + L-glutamate [RHEA:24813]
  L-leucine + 2-oxoglutarate = 4-methyl-2-oxopentanoate + L-glutamate [RHEA:18321]
